# Carbohydrate metabolism > gluconeogenesis

Organism: Solanum lycopersicum
Source: MapMan bin assignment (MapMan store resource 539)

Carbohydrate metabolism > gluconeogenesis > phosphoenolpyruvate carboxykinase (2):
LOC543812, Solyc12g088160

Carbohydrate metabolism > gluconeogenesis > pyruvate orthophosphate dikinase activity (2):
- LOC101255037 (pyruvate, phosphate dikinase regulatory protein 1, chloroplastic)
- LOC101267346 (pyruvate, phosphate dikinase, chloroplastic)

Carbohydrate metabolism > gluconeogenesis > cytosolic fructose-1,6-bisphosphatase (2):
- LOC101262700 (fructose-1,6-bisphosphatase, cytosolic)
- LOC101266629 (fructose-1,6-bisphosphatase, cytosolic)

Identifier: 3.10
Parent bin: Carbohydrate metabolism
Child terms with annotated genes: Carbohydrate metabolism > gluconeogenesis > phosphoenolpyruvate carboxykinase (2); Carbohydrate metabolism > gluconeogenesis > pyruvate orthophosphate dikinase activity (2); Carbohydrate metabolism > gluconeogenesis > cytosolic fructose-1,6-bisphosphatase (2)
